Collecting duct acid secretion - Panthera pardus (leopard)
KEGG pathway ppad04966
Organism: Panthera pardus (leopard) (Eukaryotes > Animals > Mammals > Carnivora)
Genes are placed on KEGG's reference pathway by orthology. The organism may not use every step.
Class: Organismal Systems > Excretory system

## Genes
* ATP4A (109251505): potassium-transporting ATPase alpha chain 1 [K01542; EC 7.2.2.19]
* ATP4B (109264027): potassium-transporting ATPase subunit beta [K01543; EC 7.2.2.19]
* ATP6V1A (109266406): V-type proton ATPase catalytic subunit A [K02145; EC 7.1.2.2]
* ATP6V0D2 (109269441): V-type proton ATPase subunit d 2 [K02146]
* ATP6V0D1 (109270766): V-type proton ATPase subunit d 1 [K02146]
* ATP6V1B1 (109262535): V-type proton ATPase subunit B, kidney isoform [K02147]
* ATP6V1B2 (109277376): V-type proton ATPase subunit B, brain isoform [K02147]
* ATP6V1C2 (109268600): V-type proton ATPase subunit C 2 isoform X1 [K02148]
* ATP6V1C1 (109277970): V-type proton ATPase subunit C 1 isoform X1 [K02148]
* ATP6V1D (109268295): V-type proton ATPase subunit D [K02149]
* ATP6V1E1 (109276273): V-type proton ATPase subunit E 1 [K02150]
* ATP6V1E2 (109279220): V-type proton ATPase subunit E 2 [K02150]
* ATP6V1F (109268962): V-type proton ATPase subunit F [K02151]
* ATP6V1G3 (109255797): V-type proton ATPase subunit G 3 [K02152]
* ATP6V1G2 (109260534): V-type proton ATPase subunit G 2 isoform X1 [K02152]
* ATP6V1G1 (109269921): V-type proton ATPase subunit G 1 [K02152]
* ATP6V0E1 (109267514): V-type proton ATPase subunit e 1 [K02153]
* ATP6V0E2 (109269244): V-type proton ATPase subunit e 2 [K02153]
* TCIRG1 (109246996): LOW QUALITY PROTEIN: V-type proton ATPase 116 kDa subunit a [K02154]
* ATP6V0A1 (109258538): V-type proton ATPase 116 kDa subunit a isoform X1 [K02154]
* ATP6V0A4 (109269076): V-type proton ATPase 116 kDa subunit a [K02154]
* ATP6V0A2 (109277749): V-type proton ATPase 116 kDa subunit a isoform X1 [K02154]
* ATP6V0C (109278173): V-type proton ATPase 16 kDa proteolipid subunit isoform X1 [K02155]
* SLC4A1 (109258238): solute carrier family 4 (anion exchanger), member 1 [K06573]
* SLC12A7 (109260211): solute carrier family 12 (potassium/chloride transporter), member 7 [K13627]
* CA2 (109269438): carbonic anhydrase 2 [K18245; EC 4.2.1.1]
